One subsystem of Gut microbiome atlas model msp_1329, a genome-scale metabolic model of Veillonella tobetsuensis (metagenomic species pangenome msp_1329): 8 reactions.
The model file names no subsystems; reactions are grouped by the subsystem or pathway that their identifiers have in BiGG, VMH, KEGG or MetaCyc, so a group may be only a fragment of its pathway.

1. (S)-Malate:NADP+ oxidoreductase(oxaloacetate-decarboxylating), EC 1.1.1.38, 1.1.1.39, 1.1.1.40, 4.1.1.3
   NAD + L-Malate ⇌ NADH + CO2 + Pyruvate  (cytosol)

2. ATP:pyruvate,water phosphotransferase, EC 2.7.9.2
   H2O + ATP + Pyruvate → Phosphate + AMP + Phosphoenolpyruvate + H+  (cytosol)

3. NTP:pyruvate O2-phosphotransferase, EC 2.7.1.40
   Phosphoenolpyruvate + NDP → Pyruvate + NTP  (cytosol)

4. Acetyl-CoA:formate C-acetyltransferase, EC 2.3.1.54
   CoA + Pyruvate → Acetyl-CoA + Formate  (cytosol)

5. (S)-Malate:NADP+ oxidoreductase(oxaloacetate-decarboxylating), EC 1.1.1.38, 1.1.1.39, 1.1.1.40, 4.1.1.3
   NADP + L-Malate ⇌ NADPH + CO2 + Pyruvate  (cytosol)

6. Oxaloacetate carboxy-lyase, EC 4.1.1.3
   Oxaloacetate + H+ → CO2 + Pyruvate  (cytosol)

7. S-(2-Hydroxyacyl)glutathione hydrolase, EC 3.1.2.6
   H2O + (R)-S-Lactoylglutathione → GSH + H+ + D-Lactate  (cytosol)

8. Pyruvate:ferricytochrome-b1 oxidoreductase, EC 1.2.2.2
   CO2 + Acetate + 2 H+ + Ferrocytochrome b1 → H2O + Pyruvate + Ferricytochrome b1  (cytosol)

Subsystem: Pyruvate metabolism